Amino sugar and nucleotide sugar metabolism - Corynebacterium uberis
KEGG pathway cuw00520
Organism: Corynebacterium uberis (Prokaryotes > Bacteria > Actinomycetota > Corynebacterium)
Derived from the reference map by orthology, which does not show that the pathway is active here.
Only part of this genome's gene assignments is listed here.
Class: Metabolism > Glycan biosynthesis and metabolism

UDP-MurNAc biosynthesis, Fru-6P => UDP-MurNAc (module M00995, complete in this genome)
1) D-Fructose 6-phosphate => D-Glucosamine 6-phosphate. L-Glutamine + D-Fructose 6-phosphate <=> L-Glutamate + D-Glucosamine 6-phosphate (R00768, EC 2.6.1.16). Catalysed by glutamine---fructose-6-phosphate transaminase (isomerizing): glmS (LH390_02180).
2) D-Glucosamine 6-phosphate <=> alpha-D-Glucosamine 1-phosphate. alpha-D-Glucosamine 1-phosphate <=> D-Glucosamine 6-phosphate (R02060, EC 5.4.2.10). Catalysed by phosphoglucosamine mutase: glmM (LH390_02155).
3) alpha-D-Glucosamine 1-phosphate => N-Acetyl-alpha-D-glucosamine 1-phosphate. Acetyl-CoA + alpha-D-Glucosamine 1-phosphate <=> CoA + N-Acetyl-alpha-D-glucosamine 1-phosphate (R05332, EC 2.3.1.157). Catalysed by bifunctional UDP-N-acetylglucosamine pyrophosphorylase / glucosamine-1-phosphate N-acetyltransferase: glmU (LH390_03680).
4) N-Acetyl-alpha-D-glucosamine 1-phosphate => UDP-N-acetyl-alpha-D-glucosamine. UTP + N-Acetyl-alpha-D-glucosamine 1-phosphate <=> Diphosphate + UDP-N-acetyl-alpha-D-glucosamine (R00416, EC 2.7.7.23). Catalysed by bifunctional UDP-N-acetylglucosamine pyrophosphorylase / glucosamine-1-phosphate N-acetyltransferase: glmU.
5) UDP-N-acetyl-alpha-D-glucosamine => UDP-N-acetyl-3-(1-carboxyvinyl)-D-glucosamine. Phosphoenolpyruvate + UDP-N-acetyl-alpha-D-glucosamine <=> UDP-N-acetyl-3-(1-carboxyvinyl)-D-glucosamine + Orthophosphate (R00660, EC 2.5.1.7). Catalysed by UDP-N-acetylglucosamine 1-carboxyvinyltransferase: murA (LH390_09410).
6) UDP-N-acetyl-3-(1-carboxyvinyl)-D-glucosamine => UDP-N-acetylmuramate. UDP-N-acetylmuramate + NAD+ <=> UDP-N-acetyl-3-(1-carboxyvinyl)-D-glucosamine + NADH + H+ (R03191, EC 1.3.1.98). Catalysed by UDP-N-acetylmuramate dehydrogenase: LH390_01195. Alternatively: UDP-N-acetylmuramate + NADP+ <=> UDP-N-acetyl-3-(1-carboxyvinyl)-D-glucosamine + NADPH + H+ (R03192, EC 1.3.1.98). Catalysed by UDP-N-acetylmuramate dehydrogenase: LH390_01195.

GDP-Man biosynthesis, Fru-6P => GDP-Man (module M01000, complete in this genome)
1) D-Fructose 6-phosphate <=> D-Mannose 6-phosphate. D-Mannose 6-phosphate <=> D-Fructose 6-phosphate (R00772, EC 5.3.1.8). Catalysed by mannose-6-phosphate isomerase: manA (LH390_02770).
2) D-Mannose 6-phosphate <=> D-Mannose 1-phosphate (R01818, EC 5.4.2.8). Catalysed by phosphomannomutase: LH390_02760.
3) D-Mannose 1-phosphate <=> GDP-mannose. GTP + D-Mannose 1-phosphate <=> Diphosphate + GDP-mannose (R00885, EC 2.7.7.13). Catalysed by mannose-1-phosphate guanylyltransferase: LH390_02740.

UDP-Gal biosynthesis, Gal => UDP-Gal (module M00554, complete in this genome)
1) alpha-D-Galactose => alpha-D-Galactose 1-phosphate. ATP + alpha-D-Galactose <=> ADP + alpha-D-Galactose 1-phosphate (R01092, EC 2.7.1.6). Catalysed by galactokinase: galK (LH390_05435), LH390_07945.
2) alpha-D-Galactose 1-phosphate <=> UDP-alpha-D-galactose. UDP-glucose + alpha-D-Galactose 1-phosphate <=> D-Glucose 1-phosphate + UDP-alpha-D-galactose (R00955, EC 2.7.7.12). Catalysed by UDPglucose--hexose-1-phosphate uridylyltransferase: galT (LH390_05430).

UDP-Galf biosynthesis, UDP-Glc => UDP-Galf (module M01004, complete in this genome)
1) UDP-glucose <=> UDP-alpha-D-galactose (R00291, EC 5.1.3.2). Catalysed by UDP-glucose 4-epimerase: LH390_01090, galE (LH390_06620).
2) UDP-alpha-D-galactose <=> UDP-alpha-D-galactofuranose (R00505, EC 5.4.99.9). Catalysed by UDP-galactopyranose mutase: glf (LH390_10905).

UDP-Glc biosynthesis, Glc => UDP-Glc (module M00549, partly present)
1) alpha-D-Glucose => alpha-D-Glucose 6-phosphate. ATP + alpha-D-Glucose <=> ADP + alpha-D-Glucose 6-phosphate (R01786, EC 2.7.1.2). Catalysed by glucokinase: LH390_07730, LH390_09835. Alternatively: Polyphosphate + alpha-D-Glucose <=> Polyphosphate + alpha-D-Glucose 6-phosphate (R02189, EC 2.7.1.63). Catalysed by polyphosphate glucokinase: LH390_06570.
2) alpha-D-Glucose 6-phosphate <=> D-Glucose 1-phosphate. Reaction R00959.
3) D-Glucose 1-phosphate <=> UDP-glucose. UTP + D-Glucose 1-phosphate <=> Diphosphate + UDP-glucose (R00289, EC 2.7.7.9). Catalysed by UTP--glucose-1-phosphate uridylyltransferase: LH390_03355.

Further reactions
UDP-glucose => UDP-glucuronate. UDP-glucose + H2O + 2 NAD+ <=> UDP-glucuronate + 2 NADH + 2 H+ (R00286, EC 1.1.1.22). Catalysed by UDPglucose 6-dehydrogenase: LH390_10675.
D-Glucosamine 6-phosphate => D-Fructose 6-phosphate. D-Glucosamine 6-phosphate + H2O <=> D-Fructose 6-phosphate + Ammonia (R00765, EC 3.5.99.6). Catalysed by glucosamine-6-phosphate deaminase: nagB (LH390_09820).
N-Acetyl-D-mannosamine 6-phosphate <=> N-Acetyl-D-glucosamine 6-phosphate. N-Acetyl-D-glucosamine 6-phosphate <=> N-Acetyl-D-mannosamine 6-phosphate (R02087, EC 5.1.3.9). Catalysed by N-acylglucosamine-6-phosphate 2-epimerase: LH390_09840.
N-Acetyl-D-glucosamine 6-phosphate => D-Glucosamine 6-phosphate. N-Acetyl-D-glucosamine 6-phosphate + H2O <=> D-Glucosamine 6-phosphate + Acetate (R02059, EC 3.5.1.25). Catalysed by N-acetylglucosamine-6-phosphate deacetylase: LH390_09825.
N-Acetyl-D-glucosamine => N-Acetyl-D-glucosamine 6-phosphate. Protein N(pi)-phospho-L-histidine + N-Acetyl-D-glucosamine <=> Protein histidine + N-Acetyl-D-glucosamine 6-phosphate (R05199, EC 2.7.1.193). Catalysed by N-acetylglucosamine PTS system EIICBA or EIICB component: LH390_03495.
Chitobiose => N-Acetyl-D-glucosamine. Chitobiose + H2O <=> 2 N-Acetyl-D-glucosamine (R00022, EC 3.2.1.52). Catalysed by beta-N-acetylhexosaminidase: LH390_10700.
alpha-D-Glucose 6-phosphate <=> beta-D-Fructose 6-phosphate (R02740, EC 5.3.1.9). Catalysed by glucose-6-phosphate isomerase: pgi (LH390_03240).
alpha-D-Glucose 6-phosphate <=> D-Fructose 6-phosphate (R13199, EC 5.3.1.9). Catalysed by glucose-6-phosphate isomerase: pgi.
D-Glucose 1-phosphate => dTDP-glucose. dTTP + D-Glucose 1-phosphate <=> Diphosphate + dTDP-glucose (R02328, EC 2.7.7.24). Catalysed by glucose-1-phosphate thymidylyltransferase: rfbA (LH390_01455).
UDP-L-arabinose <=> UDP-L-arabinofuranose (R09009, EC 5.4.99.9). Catalysed by UDP-galactopyranose mutase: glf.
D-Fructose => D-Fructose 6-phosphate. ATP + D-Fructose <=> ADP + D-Fructose 6-phosphate (R00760, EC 2.7.1.4). Catalysed by fructokinase: LH390_01935.

Modules complete in this genome
UDP-Gal biosynthesis, Gal => UDP-Gal (M00554)
UDP-GlcNAc biosynthesis, prokaryotes, Fru-6P => UDP-GlcNAc (M00909)
UDP-MurNAc biosynthesis, Fru-6P => UDP-MurNAc (M00995)
UDP-Galf biosynthesis, UDP-Glc => UDP-Galf (M01004)
GDP-Man biosynthesis, Fru-6P => GDP-Man (M01000)
